Hexose metabolism in Prevotella bivia DSM 20514

Class: Carbohydrate metabolism. Proteins placed by automatic annotation (unreviewed entries).

Member: aldose 1-epimerase (EC 5.1.3.3). Genes: PrebiDRAFT_0505 (I4Z7R6)
  alpha-D-glucose = beta-D-glucose [RHEA:10264]
